Protein sumoylation in Copsychus sechellarum

Class: Protein modification. Proteins placed by automatic annotation (unreviewed entries).

Other members. Genes: Nsmce2 (COPSEC_R12284, A0A851UTK4), Pias4 (COPSEC_R05002, A0A851VZ24), Pias2 (COPSEC_R07969, A0A851W2G7)
